One subsystem of Gut microbiome atlas model msp_1194, a genome-scale metabolic model of unclassified Lachnoclostridium (metagenomic species pangenome msp_1194): 10 reactions.
The model file names no subsystems; reactions are grouped by the subsystem or pathway that their identifiers have in BiGG, VMH, KEGG or MetaCyc, so a group may be only a fragment of its pathway.

1. (R,R)-Tartrate hydro-lyase, EC 4.2.1.32, 4.2.1.81
   Tartrate → H2O + Oxaloacetate  (cytosol)

2. 4-Hydroxy-2-oxoglutarate glyoxylate-lyase, EC 4.1.3.16, 4.1.1.3, 4.1.2.14
   4-Hydroxy-2-oxoglutarate → Pyruvate + Glyoxalate  (cytosol)

3. glycine synthase, EC 2.1.2.10
   NAD + Glycine + Tetrahydrofolate ⇌ NADH + CO2 + NH3 + 5-10-Methylenetetrahydrofolate  (cytosol)

4. 2-Phosphoglycolate phosphohydrolase, EC 3.1.3.18
   H2O + 2-Phosphoglycolate → Phosphate + H+ + Glycolate  (cytosol)

5. (S)-2-Hydroxy-acid:oxygen 2-oxidoreductase, EC 1.1.3.15
   O2 + Glycolate → H2O2 + Glyoxalate  (cytosol)

6. (R)-Glycerate:NAD+ oxidoreductase, EC 1.1.1.60
   NADH + H+ + Tartronate semialdehyde → NAD + Glycerate  (cytosol)

7. (R)-Glycerate:NADP+ oxidoreductase, EC 1.1.1.60
   NADPH + H+ + Tartronate semialdehyde → NADP + Glycerate  (cytosol)

8. Glycol:NAD+ oxidoreductase, EC 1.1.1.77
   NAD + 1,2-Ethanediol ⇌ NADH + H+ + Glycolaldehyde  (cytosol)

9. glycolaldehyde:NAD+ oxidoreductase, EC 1.2.1.21
   H2O + NAD + Glycolaldehyde → NADH + 2 H+ + Glycolate  (cytosol)

10. L-Glutamate:ferredoxin oxidoreductase (transaminating), EC 1.4.7.1
   2-Oxoglutarate + L-Glutamine + 2 H+ + 2 Reducedferredoxin → 2 L-Glutamate + 2 Oxidizedferredoxin  (cytosol)

Subsystem: Glyoxylate and dicarboxylate metabolism